Organism: Brockia lithotrophica. Proteins placed by automatic annotation (unreviewed entries).

Sub-pathway: D-glyceraldehyde 3-phosphate and beta-D-fructose 6-phosphate from D-ribose 5-phosphate and D-xylulose 5-phosphate (non-oxidative stage)
Step 2 of 3: transaldolase (EC 2.2.1.2). Genes: tal (C7438_1586, A0A660KTR1)
  D-sedoheptulose 7-phosphate + D-glyceraldehyde 3-phosphate = D-erythrose 4-phosphate + beta-D-fructose 6-phosphate [RHEA:17053]

Sub-pathway: D-ribulose 5-phosphate from D-glucose 6-phosphate (oxidative stage)
Step 1 of 3: glucose-6-phosphate dehydrogenase (NADP(+)) (EC 1.1.1.49); glucose-6-phosphate dehydrogenase [NAD(P)(+)] (EC 1.1.1.363). Genes: zwf (C7438_0794, A0A660KYH6)
  D-glucose 6-phosphate + NADP(+) = 6-phospho-D-glucono-1,5-lactone + NADPH + H(+) [RHEA:15841]
Step 3 of 3: phosphogluconate dehydrogenase (NADP(+)-dependent, decarboxylating) (EC 1.1.1.44). Genes: C7438_0895 (A0A660KVX7)
  6-phospho-D-gluconate + NADP(+) = D-ribulose 5-phosphate + CO2 + NADPH [RHEA:10116]

Pathway: pentose phosphate pathway (carbohydrate degradation) in Brockia lithotrophica.
